# beta-Lactam resistance - Mycobacterium senriense
KEGG pathway mser01501
Organism: Mycobacterium senriense (Prokaryotes > Bacteria > Actinomycetota > Mycobacterium)
Derived from the reference map by orthology, which does not show that the pathway is active here.
Only part of this genome's gene assignments is listed here.
Class: Human Diseases > Drug resistance: antimicrobial

## Interactions and regulation (reference wiring, genes placed by orthology)
- beta-Lactam antibiotics inhibits pbpB.
- beta-Lactam antibiotics indirectly activates dppA group (dppA, dppB, dppC, dppD).
- beta-Lactam antibiotics activates blaR.
- blaR inhibits blaI.
- dppA group indirectly activates lpqI.
- lpqI indirectly inhibits blaI.

## Genes
- lpqI (MTY59_11670): beta-N-acetylhexosaminidase [K01207; EC 3.2.1.52]
- blaI (MTY59_43040): BlaI family transcriptional regulator, penicillinase repressor [K02171]
- blaR (MTY59_43050): bla regulator protein blaR1 [K02172]
- pbpB (MTY59_38900): cell division protein FtsI (penicillin-binding protein 3) [K03587; EC 3.4.16.4]
- dppD (MTY59_23220): oligopeptide transport system ATP-binding protein [K10823, K15583]
- dppA (MTY59_23190): oligopeptide transport system substrate-binding protein [K15580]
- dppB (MTY59_23200): oligopeptide transport system permease protein [K15581]
- dppC (MTY59_23210): oligopeptide transport system permease protein [K15582]
